Acetyl-CoA biosynthesis in Thalassoglobus polymorphus

Class: Metabolic intermediate biosynthesis. Proteins placed by automatic annotation (unreviewed entries).

Sub-pathway: acetyl-CoA from acetate
Step 1 of 2: acetate kinase (EC 2.7.2.1). Genes: ackA_1 (Mal48_02290, A0A517QH87), ackA_2 (Mal48_12310, A0A517QK27)
  acetate + ATP = acetyl phosphate + ADP [RHEA:11352]
